A KEGG organism pathway
Organism: Vibrio neocaledonicus (Prokaryotes > Bacteria > other Gammaproteobacteria > Vibrio)
Projected from a reference pathway through KEGG orthologs, so not all of it need apply to this organism.
Only part of this genome's gene assignments is listed here.

[Genes]
* D3H41_13920: ribonuclease III [K03685; EC 3.1.26.3]

Name of this pathway: Ribosome biogenesis in eukaryotes - Vibrio neocaledonicus
KEGG pathway vnl03008
Class: Genetic Information Processing > Translation
